Organism: Malikia spinosa. Proteins placed by automatic annotation (unreviewed entries).

Member: glycerol-3-phosphate dehydrogenase [NAD(P)(+)] (EC 1.1.1.94); glycerol-3-phosphate dehydrogenase (NAD(+)) (EC 1.1.1.8). Genes: gpsA (C6P61_03245, A0A2S9KHI7)
  sn-glycerol 3-phosphate + NAD(+) = dihydroxyacetone phosphate + NADH + H(+) [RHEA:11092]
  sn-glycerol 3-phosphate + NADP(+) = dihydroxyacetone phosphate + NADPH + H(+) [RHEA:11096]

Pathway: glycerophospholipid metabolism (membrane lipid metabolism) in Malikia spinosa.
